Organism: Musa acuminata
Source: MapMan bin assignment (PLAZA 5.0)

Genes assigned to this bin (10):
Ma01_g15490, Ma02_g19620, Ma04_g34130, Ma05_g18970, Ma06_g03000, Ma06_g09820, Ma08_g23190, Ma08_g33480, Ma10_g12420, Ma11_g14390

MapMan bin: RNA processing > organelle machinery > RNA modification > C-to-U RNA editing > RNA editing factor (MORF)
Identifier: 16.11.3.3.1
Parent bin: RNA processing > organelle machinery > RNA modification > C-to-U RNA editing
